One subsystem of EMBL GEMs Sediminimonas qiaohouensis DSM 21189, a genome-scale metabolic model of Sediminimonas qiaohouensis DSM 21189: 3 reactions and 4 genes.
The model file names no subsystems; reactions are grouped by the subsystem or pathway that their identifiers have in BiGG, VMH, KEGG or MetaCyc, so a group may be only a fragment of its pathway.

- Choline + NAD+ => Betaine aldehyde + H+ + NADH in the cytosol. Choline dehydrogenase (EC 1.1.1.1), encoded by WP_026756342.1.
- D-Alanine + H2O + O2 => Hydrogen peroxide + Ammonium + Pyruvate in the cytosol. D amino acid oxidase (EC 1.4.3.3), encoded by WP_037373671.1.
- L-Alanine + Reduced glutathione => Cys-Gly + 5 L Glutamyl L alanine in the cytosol. G glutamyltransferase (EC 2.3.2.2), encoded by WP_026756460.1 and WP_026758421.1.

Genes: WP_026756342.1, WP_037373671.1, WP_026756460.1, WP_026758421.1

Subsystem: Other Amino Acid Metabolism